Pathway: Pentose and glucuronate interconversions - Symphalangus syndactylus (siamang)
KEGG pathway ssyn00040
Organism: Symphalangus syndactylus (siamang) (Eukaryotes > Animals > Mammals > Primates)
The steps and any description are KEGG's general ones. This genome's genes are matched to them by orthology.
Class: Metabolism > Carbohydrate metabolism

## Glucuronate pathway (uronate pathway) (module M00014, complete in this genome)
1. UDP-glucose <=> UDP-glucuronate. UDP-glucose + H2O + 2 NAD+ <=> UDP-glucuronate + 2 NADH + 2 H+ (R00286, EC 1.1.1.22). Catalysed by UDPglucose 6-dehydrogenase: UGDH (129464996).
2. UDP-glucuronate <=> beta-D-Glucuronoside. UDP-glucuronate + ROH <=> UDP + beta-D-Glucuronoside (R01383, EC 2.4.1.17). Catalysed by glucuronosyltransferase: 129485660, UGT1A6 (129488607), 129488610, 129488831, 129491740, 129491742, 129491743, 129491744, 129492285, 129492287, 129492288, 129492290, 134731275.
3. beta-D-Glucuronoside => D-Glucuronate. H2O + beta-D-Glucuronoside <=> D-Glucuronate + Alcohol (R01478, EC 3.2.1.31). Catalysed by beta-glucuronidase: 129467508, GUSB (129489815), 129489816, 129490714; klotho: KL (129463868).
4. D-Glucuronate <=> L-Gulonate. L-Gulonate + NADP+ <=> D-Glucuronate + NADPH + H+ (R01481, EC 1.1.1.2). Catalysed by alcohol dehydrogenase (NADP+): AKR1A1 (129469095).
5. L-Gulonate <=> 3-Dehydro-L-gulonate. L-Gulonate + NAD+ <=> 3-Dehydro-L-gulonate + NADH + H+ (R02640, EC 1.1.1.45). Catalysed by L-gulonate 3-dehydrogenase: CRYL1 (129464185).
6. 3-Dehydro-L-gulonate <=> L-Xylulose. Reaction R01905. No gene is listed for this step.
7. L-Xylulose <=> Xylitol. Xylitol + NADP+ <=> L-Xylulose + NADPH + H+ (R01904, EC 1.1.1.10). Catalysed by L-xylulose reductase: DCXR (129461963).
8. Xylitol <=> D-Xylulose. Xylitol + NAD+ <=> D-Xylulose + NADH + H+ (R01896, EC 1.1.1.14). Catalysed by L-iditol 2-dehydrogenase: SORD (129482714).
9. D-Xylulose <=> D-Xylulose 5-phosphate. ATP + D-Xylulose <=> ADP + D-Xylulose 5-phosphate (R01639, EC 2.7.1.17). Catalysed by xylulokinase: XYLB (129484484).

## Further reactions
* D-Glucose 1-phosphate => UDP-glucose. UTP + D-Glucose 1-phosphate <=> Diphosphate + UDP-glucose (R00289, EC 2.7.7.9). Catalysed by UTP--glucose-1-phosphate uridylyltransferase: UGP2 (129463088).
* Xylitol <=> D-Xylose. Xylitol + NADP+ <=> D-Xylose + NADPH + H+ (R01431, EC 1.1.1.21). Catalysed by aldehyde reductase: 129484039, AKR1B1 (129485027), AKR1B10 (129485028), 129489195.
* D-Xylose => D-Xylonolactone. D-Xylose + NADP+ <=> D-Xylonolactone + NADPH + H+ (R01430, EC 1.1.1.179). Catalysed by dihydrodiol dehydrogenase / D-xylose 1-dehydrogenase (NADP): DHDH (129460402).
* D-Ribulose 5-phosphate <=> D-Xylulose 5-phosphate (R01529, EC 5.1.3.1). Catalysed by ribulose-phosphate 3-epimerase: RPEL1 (129466776), RPE (129488369).
* D-Ribulose <=> D-Ribulose 5-phosphate. ATP + D-Ribulose <=> ADP + D-Ribulose 5-phosphate (R01526, EC 2.7.1.47). Catalysed by D-ribulokinase: FGGY (129458840).
* L-Arabitol <=> L-Arabinose. L-Arabitol + NAD+ <=> L-Arabinose + NADH + H+ (R01758, EC 1.1.1.21). Catalysed by aldehyde reductase: 129484039, AKR1B1, AKR1B10, 129489195.
* L-Arabitol <=> L-Arabinose. L-Arabitol + NADP+ <=> L-Arabinose + NADPH + H+ (R01759, EC 1.1.1.21). Catalysed by aldehyde reductase: 129484039, AKR1B1, AKR1B10, 129489195.
* D-Ribitol 5-phosphate <=> CDP-ribitol. CTP + D-Ribitol 5-phosphate <=> Diphosphate + CDP-ribitol (R02921, EC 2.7.7.40). Catalysed by D-ribitol-5-phosphate cytidylyltransferase: CRPPA (129479435).

## Modules complete in this genome
* Glucuronate pathway (uronate pathway) (M00014)
